# Chloroalkane and chloroalkene degradation - Oxynema aestuarii
KEGG pathway oxy00625
Organism: Oxynema aestuarii (Prokaryotes > Bacteria > Cyanobacteriota > Oxynema)
The steps and any description are KEGG's general ones. This genome's genes are matched to them by orthology.
Class: Metabolism > Xenobiotics biodegradation and metabolism

## Reactions
Chloroacetaldehyde => Chloroacetic acid. Chloroacetaldehyde + NAD+ + H2O <=> Chloroacetic acid + NADH + H+ (R05286, EC 1.2.1.3). Catalysed by aldehyde dehydrogenase (NAD+): HCG48_01405.
trans-3-Chloro-2-propene-1-ol => trans-3-Chloroallyl aldehyde. trans-3-Chloro-2-propene-1-ol + NAD+ <=> trans-3-Chloroallyl aldehyde + NADH + H+ (R05233, EC 1.1.1.1). Catalysed by S-(hydroxymethyl)glutathione dehydrogenase / alcohol dehydrogenase: HCG48_14450; acetaldehyde dehydrogenase / alcohol dehydrogenase: adhE (HCG48_12035).
trans-3-Chloroallyl aldehyde => trans-3-Chloroacrylic acid. trans-3-Chloroallyl aldehyde + H2O <=> trans-3-Chloroacrylic acid + 2 H+ (R05237, EC 1.2.1.3). Catalysed by aldehyde dehydrogenase (NAD+): HCG48_01405.
cis-3-Chloro-2-propene-1-ol => cis-3-Chloroallyl aldehyde. cis-3-Chloro-2-propene-1-ol + NAD+ <=> cis-3-Chloroallyl aldehyde + NADH + H+ (R05234, EC 1.1.1.1). Catalysed by S-(hydroxymethyl)glutathione dehydrogenase / alcohol dehydrogenase: HCG48_14450; acetaldehyde dehydrogenase / alcohol dehydrogenase: adhE.
cis-3-Chloroallyl aldehyde => cis-3-Chloroacrylic acid. cis-3-Chloroallyl aldehyde + H2O <=> cis-3-Chloroacrylic acid + 2 H+ (R05238, EC 1.2.1.3). Catalysed by aldehyde dehydrogenase (NAD+): HCG48_01405.
